A KEGG organism pathway
Organism: Bartonella quintana RM-11 (Prokaryotes > Bacteria > Alphaproteobacteria > Bartonella)
The steps and any description are KEGG's general ones. This genome's genes are matched to them by orthology.

[Reaction sequence 1]
1. Acetyl-CoA + Oxaloacetate <=> Citrate. Citrate + CoA <=> Acetyl-CoA + H2O + Oxaloacetate (R00351, EC 2.3.3.1). Catalysed by citrate synthase: RM11_0648.
2. Citrate <=> Isocitrate. Citrate <=> cis-Aconitate + H2O (R01325, EC 4.2.1.3). Catalysed by aconitate hydratase: RM11_0102. Then: Isocitrate <=> cis-Aconitate + H2O (R01900, EC 4.2.1.3). Catalysed by aconitate hydratase: RM11_0102. Alternatively: Citrate <=> Isocitrate (R01324, EC 4.2.1.3). Catalysed by aconitate hydratase: RM11_0102.
3. Isocitrate => 2-Oxoglutarate. Isocitrate + NADP+ <=> Oxalosuccinate + NADPH + H+ (R01899, EC 1.1.1.42). Catalysed by isocitrate dehydrogenase: RM11_0739. Then: Oxalosuccinate <=> 2-Oxoglutarate + CO2 (R00268, EC 1.1.1.42). Catalysed by isocitrate dehydrogenase: RM11_0739. Alternatively: Isocitrate + NADP+ <=> 2-Oxoglutarate + CO2 + NADPH + H+ (R00267, EC 1.1.1.42). Catalysed by isocitrate dehydrogenase: RM11_0739.
4. 2-Oxoglutarate + Enzyme N6-(lipoyl)lysine => [Dihydrolipoyllysine-residue succinyltransferase] S-succinyldihydrolipoyllysine. 2-Oxoglutarate + Thiamin diphosphate <=> 3-Carboxy-1-hydroxypropyl-ThPP + CO2 (R00621, EC 1.2.4.2). Catalysed by 2-oxoglutarate dehydrogenase E1 component: RM11_1237. Then: 3-Carboxy-1-hydroxypropyl-ThPP + Enzyme N6-(lipoyl)lysine <=> [Dihydrolipoyllysine-residue succinyltransferase] S-succinyldihydrolipoyllysine + Thiamin diphosphate (R03316, EC 1.2.4.2). Catalysed by 2-oxoglutarate dehydrogenase E1 component: RM11_1237. Alternatively: 2-Oxoglutarate + Enzyme N6-(lipoyl)lysine <=> [Dihydrolipoyllysine-residue succinyltransferase] S-succinyldihydrolipoyllysine + CO2 (R01700, EC 1.2.4.2). Catalysed by 2-oxoglutarate dehydrogenase E1 component: RM11_1237.
5. [Dihydrolipoyllysine-residue succinyltransferase] S-succinyldihydrolipoyllysine <=> Succinyl-CoA + Enzyme N6-(dihydrolipoyl)lysine. Succinyl-CoA + Enzyme N6-(dihydrolipoyl)lysine <=> CoA + [Dihydrolipoyllysine-residue succinyltransferase] S-succinyldihydrolipoyllysine (R02570, EC 2.3.1.61). Catalysed by 2-oxoglutarate dehydrogenase E2 component (dihydrolipoamide succinyltransferase): RM11_1236.
6. Enzyme N6-(dihydrolipoyl)lysine <=> Enzyme N6-(lipoyl)lysine. Enzyme N6-(dihydrolipoyl)lysine + NAD+ <=> Enzyme N6-(lipoyl)lysine + NADH + H+ (R07618, EC 1.8.1.4). Catalysed by dihydrolipoyl dehydrogenase: RM11_0478, RM11_1235.
7. Succinyl-CoA <=> Succinate. ATP + Succinate + CoA <=> ADP + Orthophosphate + Succinyl-CoA (R00405, EC 6.2.1.5). Catalysed by succinyl-CoA synthetase alpha subunit: RM11_1238; succinyl-CoA synthetase beta subunit: RM11_1239.
8. Succinate <=> Fumarate. Quinone + Succinate <=> Hydroquinone + Fumarate (R02164, EC 1.3.5.1). Catalysed by succinate dehydrogenase flavoprotein subunit: RM11_1169; succinate dehydrogenase iron-sulfur subunit: RM11_1168; succinate dehydrogenase cytochrome b subunit: RM11_1171; succinate dehydrogenase membrane anchor subunit: RM11_1170.
9. Fumarate <=> (S)-Malate. (S)-Malate <=> Fumarate + H2O (R01082, EC 4.2.1.2). Catalysed by fumarate hydratase, class II: RM11_0999.
10. (S)-Malate <=> Oxaloacetate. (S)-Malate + NAD+ <=> Oxaloacetate + NADH + H+ (R00342, EC 1.1.1.37). Catalysed by malate dehydrogenase: RM11_1240.

[Reaction sequence 2]
1. Pyruvate + Thiamin diphosphate => 2-(alpha-Hydroxyethyl)thiamine diphosphate. Pyruvate + Thiamin diphosphate <=> 2-(alpha-Hydroxyethyl)thiamine diphosphate + CO2 (R00014, EC 1.2.4.1). Catalysed by pyruvate dehydrogenase E1 component subunit alpha: RM11_0475; pyruvate dehydrogenase E1 component subunit beta: RM11_0476.
2. 2-(alpha-Hydroxyethyl)thiamine diphosphate + Enzyme N6-(lipoyl)lysine <=> [Dihydrolipoyllysine-residue acetyltransferase] S-acetyldihydrolipoyllysine + Thiamin diphosphate (R03270, EC 1.2.4.1). Catalysed by pyruvate dehydrogenase E1 component subunit alpha: RM11_0475; pyruvate dehydrogenase E1 component subunit beta: RM11_0476.
3. [Dihydrolipoyllysine-residue acetyltransferase] S-acetyldihydrolipoyllysine <=> Acetyl-CoA + Enzyme N6-(dihydrolipoyl)lysine. Acetyl-CoA + Enzyme N6-(dihydrolipoyl)lysine <=> CoA + [Dihydrolipoyllysine-residue acetyltransferase] S-acetyldihydrolipoyllysine (R02569, EC 2.3.1.12). Catalysed by pyruvate dehydrogenase E2 component (dihydrolipoyllysine-residue acetyltransferase): RM11_0477.
Alternative to steps 1-3: Pyruvate => Acetyl-CoA. Pyruvate + CoA + NAD+ <=> Acetyl-CoA + CO2 + NADH + H+ (R00209, EC 1.2.1.104). Catalysed by pyruvate dehydrogenase E1 component subunit alpha: RM11_0475; pyruvate dehydrogenase E1 component subunit beta: RM11_0476; dihydrolipoyl dehydrogenase: RM11_0478, RM11_1235; pyruvate dehydrogenase E2 component (dihydrolipoyllysine-residue acetyltransferase): RM11_0477.
4. Enzyme N6-(dihydrolipoyl)lysine <=> Enzyme N6-(lipoyl)lysine. Reaction R07618 (RM11_0478, RM11_1235), as in step 6 of reaction sequence 1.

Name of this pathway: Citrate cycle (TCA cycle) - Bartonella quintana RM-11
KEGG pathway bqr00020
Class: Metabolism > Carbohydrate metabolism

[Modules complete in this genome]
Citrate cycle, first carbon oxidation, oxaloacetate => 2-oxoglutarate (M00010)
Citrate cycle, second carbon oxidation, 2-oxoglutarate => oxaloacetate (M00011)
Citrate cycle (TCA cycle, Krebs cycle) (M00009)
Pyruvate oxidation, pyruvate => acetyl-CoA (M00307)
